# Nitrotoluene degradation - Sphingopyxis alaskensis
KEGG pathway sal00633
Organism: Sphingopyxis alaskensis (Prokaryotes > Bacteria > Alphaproteobacteria > Sphingopyxis)
Derived from the reference map by orthology, which does not show that the pathway is active here.
Class: Metabolism > Xenobiotics biodegradation and metabolism

Reactions:
* Trinitrotoluene => 4-Hydroxylamino-2,6-dinitrotoluene. Trinitrotoluene + 2 NADPH + 2 H+ <=> 4-Hydroxylamino-2,6-dinitrotoluene + 2 NADP+ + H2O (R08014, EC 1.-.-.-). Catalysed by N-ethylmaleimide reductase: Sala_2984.
* 2,4-Diamino-6-nitrotoluene <=> 2,4-Diamino-6-hydroxylaminotoluene (R08034, EC 1.12.99.6). Catalysed by uptake hydrogenase small subunit: Sala_3197; uptake hydrogenase large subunit: Sala_3198.
* Trinitrotoluene => 4-Hydroxylamino-2,6-dinitrotoluene. Trinitrotoluene + 2 NADH + 2 H+ <=> 4-Hydroxylamino-2,6-dinitrotoluene + 2 NAD+ + H2O (R08017, EC 1.-.-.-). Catalysed by N-ethylmaleimide reductase: Sala_2984.
* Trinitrotoluene => 2-Hydroxylamino-4,6-dinitrotoluene. Trinitrotoluene + 2 NADH + 2 H+ <=> 2-Hydroxylamino-4,6-dinitrotoluene + 2 NAD+ + H2O (R08042, EC 1.-.-.-). Catalysed by N-ethylmaleimide reductase: Sala_2984.
